L-leucine degradation in Drosophila ananassae

Class: Amino-acid degradation. Proteins placed by automatic annotation (unreviewed entries).

Sub-pathway: (S)-3-hydroxy-3-methylglutaryl-CoA from 3-isovaleryl-CoA
Step 1 of 3: isovaleryl-CoA dehydrogenase (EC 1.3.8.4); short-chain acyl-CoA dehydrogenase (EC 1.3.8.1). Genes: Dana\GF10158 (GF10158, B3M691)
  3-methylbutanoyl-CoA + oxidized [electron-transfer flavoprotein] + H(+) = 3-methylbut-2-enoyl-CoA + reduced [electron-transfer flavoprotein] [RHEA:12276]
  hexanoyl-CoA + oxidized [electron-transfer flavoprotein] + H(+) = (2E)-hexenoyl-CoA + reduced [electron-transfer flavoprotein] [RHEA:43464]
  butanoyl-CoA + oxidized [electron-transfer flavoprotein] + H(+) = (2E)-butenoyl-CoA + reduced [electron-transfer flavoprotein] [RHEA:24004]
  pentanoyl-CoA + oxidized [electron-transfer flavoprotein] + H(+) = (2E)-pentenoyl-CoA + reduced [electron-transfer flavoprotein] [RHEA:43456]
Step 2 of 3: methylcrotonoyl-CoA carboxylase (EC 6.4.1.4). Genes: Dana\GF11069 (GF11069, B3MIN7)
  3-methylbut-2-enoyl-CoA + hydrogencarbonate + ATP = 3-methyl-(2E)-glutaconyl-CoA + ADP + phosphate + H(+) [RHEA:13589]
